Organism: Tarenaya hassleriana
Source: MapMan bin assignment (PLAZA 5.0)

Genes assigned to this bin (3):
- THA.LOC104799554
- THA.LOC104810926
- THA.LOC104811581

MapMan bin: Chromatin organisation > nucleosome remodeling > SWR1 chromatin remodeling complex > helicase component RVB
Identifier: 12.4.4.5
Parent bin: Chromatin organisation > nucleosome remodeling > SWR1 chromatin remodeling complex
